N(7)-methylguanine-tRNA biosynthesis in Dyella marensis

Class: tRNA modification. Proteins placed by automatic annotation (unreviewed entries).

Member: tRNA (guanine(46)-N(7))-methyltransferase (EC 2.1.1.33). Genes: trmB (SAMN02799615_02990, A0A1I2HJU9)
  guanosine(46) in tRNA + S-adenosyl-L-methionine = N(7)-methylguanosine(46) in tRNA + S-adenosyl-L-homocysteine [RHEA:42708]
